L-homocysteine biosynthesis in Celeribacter halophilus

Class: Amino-acid biosynthesis. Proteins placed by automatic annotation (unreviewed entries).

Sub-pathway: L-homocysteine from S-adenosyl-L-homocysteine
Step 1 of 1: adenosylhomocysteinase (EC 3.13.2.1). Genes: ahcY (SAMN04488138_10945, A0A1I3TVC6)
  S-adenosyl-L-homocysteine + H2O = L-homocysteine + adenosine [RHEA:21708]
